Organism: Solanum tuberosum
Source: MapMan bin assignment (PLAZA 5.0)

Genes assigned to this bin (8):
- LOC102582797 (probable alkaline/neutral invertase B)
- LOC102588661 (alkaline/neutral invertase A, mitochondrial-like)
- LOC102597490 (probable alkaline/neutral invertase D)
- LOC102602949 (probable alkaline/neutral invertase D)
- LOC102589904 (probable alkaline/neutral invertase D)
- LOC102597157 (neutral/alkaline invertase 3, chloroplastic-like)
- LOC102591938 (alkaline/neutral invertase A, mitochondrial)
- LOC102596898 (alkaline/neutral invertase E, chloroplastic-like)

MapMan bin: Carbohydrate metabolism > sucrose metabolism > degradation > invertase activities > alkaline sucrose-specific invertase (CIN)
Identifier: 3.1.4.1.3
Parent bin: Carbohydrate metabolism > sucrose metabolism > degradation > invertase activities
